Organism: Raphanus raphanistrum
Source: PlantRegMap
Method: promoter scan with the factor's binding motif, no further support

Genes with the motif in their promoter (1117):
RrC10019_p1, RrC10031_p2, RrC1003_p6, RrC10069_p1, RrC10097_p1, RrC100_p12, RrC10144_p2, RrC1016_p2, RrC10174_p1, RrC1018_p2, RrC1019_p4, RrC101_p7, RrC10270_p2, RrC1031_p3, RrC10396_p1, RrC10398_p1, RrC103_p7, RrC1040_p2, RrC10518_p1, RrC10541_p1, RrC1056_p3, RrC10631_p1, RrC1064_p3, RrC1065_p4, RrC10662_p1,
RrC10678_p1, RrC106_p10, RrC106_p3, RrC10729_p1, RrC10733_p1, RrC10735_p1, RrC10746_p3, RrC1084_p3, RrC10907_p3, RrC10913_p1, RrC10935_p1, RrC10953_p1, RrC10981_p2, RrC10996_p1, RrC10998_p2, RrC109_p6, RrC1101_p2, RrC1103_p3, RrC1104_p5, RrC11102_p1, RrC1113_p4, RrC1114_p1, RrC1117_p2, RrC111_p6, RrC1120_p6,
RrC1121_p2, RrC1121_p3, RrC1121_p4, RrC11261_p1, RrC1127_p5, RrC112_p4, RrC1130_p4, RrC1131_p4, RrC11429_p2, RrC1144_p2, RrC1145_p8, RrC11518_p1, RrC1152_p5, RrC11535_p1, RrC1161_p5, RrC1163_p1, RrC11646_p1, RrC11658_p1, RrC1165_p1, RrC11672_p1, RrC11672_p2, RrC11679_p1, RrC1167_p7, RrC116_p10, RrC116_p8,
RrC11711_p2, RrC1178_p2, RrC11834_p1, RrC11834_p2, RrC1183_p4, RrC11866_p1, RrC1186_p3, RrC11872_p2, RrC11873_p1, RrC1190_p1, RrC1190_p2, RrC11916_p2, RrC11922_p1, RrC11972_p1, RrC11_p19, RrC11_p9, RrC1201_p1, RrC1201_p2, RrC12089_p2, RrC1213_p6, RrC121_p10, RrC121_p11, RrC121_p12, RrC12219_p1, RrC12290_p1,
RrC12292_p1, RrC12305_p1, RrC1232_p2, RrC12362_p2, RrC12378_p2, RrC12396_p1, RrC1243_p3, RrC12446_p2, RrC12468_p1, RrC12469_p1, RrC12483_p1, RrC12489_p1, RrC124_p2, RrC1254_p2, RrC12567_p1, RrC12577_p2, RrC12598_p1, RrC125_p4, RrC12650_p1, RrC12684_p1, RrC1269_p2, RrC1271_p2, RrC12726_p1, RrC12754_p1, RrC1279_p1,
RrC12803_p2, RrC12808_p1, RrC12816_p1, RrC1281_p5, RrC1282_p4, RrC1282_p5, RrC12843_p3, RrC12855_p1, RrC12874_p1, RrC12879_p1, RrC12898_p1, RrC12909_p1, RrC12920_p2, RrC12928_p1, RrC12961_p1, RrC1304_p3, RrC13115_p1, RrC1311_p2, RrC1311_p3, RrC13155_p1, RrC1318_p3, RrC13199_p1, RrC1319_p4, RrC1325_p5, RrC132_p5,
RrC132_p6, RrC1331_p4, RrC1332_p5, RrC13334_p1, RrC13358_p1, RrC13371_p2, RrC13456_p2, RrC13532_p1, RrC13566_p2, RrC1356_p6, RrC13600_p1, RrC13633_p1, RrC13640_p2, RrC13655_p2, RrC13692_p2, RrC13695_p2, RrC136_p3, RrC13738_p1, RrC13757_p1, RrC13799_p1, RrC137_p5, RrC137_p6, RrC1383_p1, RrC13859_p1, RrC13861_p1,
RrC13873_p1, RrC1388_p3, RrC1389_p2, RrC13913_p2, RrC13926_p2, RrC13942_p1, RrC13955_p1, RrC13985_p1, RrC13985_p2, RrC13_p6, RrC14004_p1, RrC14013_p2, RrC14015_p1, RrC14018_p1, RrC1402_p2, RrC14065_p1, RrC14120_p1, RrC14249_p1, RrC14261_p2, RrC1430_p1, RrC1445_p2, RrC14461_p1, RrC14461_p2, RrC1448_p1, RrC144_p2,
RrC144_p4, RrC14510_p1, RrC14514_p1, RrC14542_p1, RrC1454_p7, RrC14571_p1, RrC14588_p1, RrC1459_p4, RrC145_p3, RrC1461_p4, RrC14686_p2, RrC146_p10, RrC14724_p1, RrC14744_p1, RrC1476_p4, RrC14779_p1, RrC147_p9, RrC14802_p1, RrC1485_p2, RrC14882_p2, RrC14899_p1, RrC148_p8, RrC1492_p1, RrC14943_p1, RrC14963_p1,
RrC1497_p2, RrC15039_p1, RrC15084_p1, RrC15095_p2, RrC1510_p5, RrC15174_p2, RrC1517_p1, RrC1518_p9, RrC15202_p1, RrC1521_p5, RrC15265_p2, RrC15272_p1, RrC15278_p1, RrC1533_p1, RrC15394_p1, RrC153_p3, RrC15402_p1, RrC154_p10, RrC15596_p1, RrC1563_p4, RrC15650_p1, RrC1566_p2, RrC1574_p3, RrC1574_p5, RrC15764_p2,
RrC158_p6, RrC15914_p1, RrC159_p1, RrC15_p13, RrC1601_p4, RrC16032_p1, RrC16043_p1, RrC16078_p1, RrC1607_p1, RrC1607_p5, RrC160_p8, RrC16146_p1, RrC16173_p1, RrC1619_p3, RrC1628_p3, RrC16335_p1, RrC1633_p2, RrC16363_p1, RrC1637_p1, RrC163_p5, RrC163_p6, RrC16404_p1, RrC16420_p2, RrC1642_p3, RrC16469_p1,
RrC1647_p2, RrC164_p3, RrC1652_p3, RrC16563_p1, RrC1656_p1, RrC1668_p7, RrC16698_p2, RrC166_p2, RrC1678_p1, RrC1678_p2, RrC16939_p1, RrC1693_p3, RrC169_p4, RrC1702_p2, RrC1702_p3, RrC17056_p1, RrC17092_p1, RrC170_p3, RrC1710_p5, RrC1721_p5, RrC17264_p2, RrC17284_p1, RrC172_p3, RrC1745_p1, RrC1745_p3,
RrC17465_p1, RrC17472_p1, RrC17472_p2, RrC17475_p1, RrC17488_p1, RrC174_p3, RrC174_p8, RrC17546_p1, RrC17548_p1, RrC17549_p1, RrC1756_p5, RrC17593_p1, RrC17600_p1, RrC1765_p1, RrC17678_p1, RrC17691_p1, RrC176_p10, RrC17816_p2, RrC1784_p1, RrC1785_p2, RrC17894_p1, RrC1791_p4, RrC17924_p1, RrC1799_p1, RrC17_p16,
RrC18002_p1, RrC1804_p4, RrC18132_p2, RrC1819_p1, RrC1819_p2, RrC1822_p7, RrC1827_p1, RrC182_p3, RrC18411_p1, RrC18413_p1, RrC18472_p1, RrC18484_p1, RrC18576_p1, RrC1857_p3, RrC1869_p5, RrC18805_p1, RrC18846_p2, RrC1887_p4, RrC1890_p1, RrC1891_p2, RrC1894_p4, RrC189_p2, RrC19045_p2, RrC1904_p1, RrC1904_p4,
RrC19059_p1, RrC1912_p1, RrC19173_p1, RrC19216_p1, RrC1925_p1, RrC1928_p2, RrC1930_p3, RrC19395_p1, RrC1946_p6, RrC19486_p1, RrC19533_p1, RrC1956_p2, RrC1957_p2, RrC1957_p4, RrC19599_p1, RrC1963_p1, RrC19732_p1, RrC19805_p1, RrC1980_p8, RrC1982_p6, RrC19862_p1, RrC198_p8, RrC19969_p1, RrC19977_p1, RrC1997_p3,
RrC19987_p1, RrC19_p6, RrC1_p21, RrC1_p22, RrC1_p3, RrC2003_p6, RrC2004_p3, RrC20052_p1, RrC2007_p1, RrC200_p6, RrC2010_p5, RrC20164_p1, RrC2017_p1, RrC20212_p1, RrC20222_p2, RrC20236_p1, RrC20241_p2, RrC2037_p4, RrC203_p5, RrC2041_p1, RrC20426_p1, RrC20496_p1, RrC20514_p1, RrC2051_p1, RrC2071_p3,
RrC2071_p4, RrC20729_p1, RrC2073_p1, RrC20742_p1, RrC2082_p1, RrC20842_p1, RrC20884_p1, RrC208_p10, RrC2098_p2, RrC20_p11, RrC2107_p3, RrC2107_p4, RrC2108_p4, RrC2108_p5, RrC2113_p3, RrC2115_p2, RrC21162_p1, RrC21182_p1, RrC21224_p1, RrC2124_p3, RrC2137_p3, RrC21384_p1, RrC21492_p1, RrC2151_p4, RrC21543_p1,
RrC2157_p2, RrC21588_p1, RrC21654_p1, RrC21761_p1, RrC21831_p2, RrC2188_p4, RrC2189_p4, RrC218_p8, RrC21973_p1, RrC21979_p1, RrC22058_p1, RrC2213_p3, RrC22202_p1, RrC22283_p1, RrC2235_p3, RrC2238_p4, RrC22506_p1, RrC2254_p4, RrC2254_p5, RrC2263_p3, RrC2266_p3, RrC22672_p1, RrC2281_p2, RrC22836_p1, RrC2287_p3,
RrC2292_p5, RrC23025_p1, RrC2303_p6, RrC2304_p1, RrC23090_p1, RrC2315_p4, RrC23201_p2, RrC2323_p1, RrC232_p8, RrC23308_p1, RrC2332_p5, RrC23357_p1, RrC2335_p4, RrC2339_p5, RrC23403_p1, RrC2341_p2, RrC23506_p1, RrC2361_p3, RrC2370_p1, RrC2371_p3, RrC2386_p1, RrC2388_p3, RrC23935_p1, RrC23937_p1, RrC23954_p1,
RrC23992_p1, RrC239_p6, RrC2403_p2, RrC24043_p1, RrC241_p1, RrC2422_p1, RrC2433_p3, RrC2433_p6, RrC2446_p1, RrC244_p4, RrC2464_p3, RrC24659_p1, RrC24675_p1, RrC24686_p1, RrC2471_p5, RrC2471_p6, RrC24741_p1, RrC24836_p1, RrC2486_p1, RrC2488_p1, RrC248_p3, RrC24930_p1, RrC249_p5, RrC25015_p1, RrC25065_p1,
RrC2523_p1, RrC25493_p1, RrC2565_p1, RrC2567_p1, RrC256_p1, RrC2577_p4, RrC2578_p1, RrC257_p10, RrC257_p8, RrC2580_p4, RrC25826_p1, RrC2602_p1, RrC2606_p2, RrC2608_p1, RrC2608_p5, RrC2619_p2, RrC261_p5, RrC26246_p1, RrC2636_p3, RrC2636_p4, RrC26407_p1, RrC2642_p1, RrC2652_p1, RrC26647_p1, RrC2668_p2,
RrC2668_p3, RrC2679_p2, RrC26911_p1, RrC26942_p1, RrC26_p11, RrC270_p2, RrC27218_p1, RrC2726_p3, RrC272_p2, RrC272_p3, RrC272_p4, RrC27413_p1, RrC27438_p1, RrC27438_p2, RrC2750_p4, RrC2760_p2, RrC276_p2, RrC2773_p2, RrC2778_p2, RrC2790_p1, RrC2790_p2, RrC2797_p1, RrC2807_p3, RrC28113_p1, RrC2814_p3,
RrC28192_p1, RrC281_p7, RrC281_p8, RrC28212_p1, RrC28312_p1, RrC2832_p4, RrC283_p5, RrC283_p9, RrC28482_p1, RrC2854_p4, RrC28677_p1, RrC2873_p3, RrC2879_p3, RrC28_p1, RrC28_p7, RrC2922_p1, RrC2930_p2, RrC2938_p3, RrC293_p3, RrC2940_p2, RrC2971_p1, RrC2972_p1, RrC2976_p1, RrC299_p3, RrC299_p4,
RrC3008_p3, RrC300_p9, RrC3015_p3, RrC301_p9, RrC3026_p1, RrC302_p4, RrC302_p8, RrC3033_p2, RrC3036_p2, RrC30373_p1, RrC30387_p1, RrC3042_p1, RrC3047_p3, RrC30526_p1, RrC30708_p1, RrC3071_p2, RrC30762_p1, RrC3081_p2, RrC30827_p1, RrC308_p7, RrC3092_p3, RrC3094_p5, RrC309_p6, RrC3100_p6, RrC3109_p4,
RrC310_p3, RrC311_p2, RrC31353_p1, RrC313_p11, RrC313_p12, RrC313_p2, RrC3146_p2, RrC3171_p2, RrC3178_p1, RrC3180_p1, RrC3200_p1, RrC3215_p3, RrC32233_p1, RrC322_p7, RrC3233_p5, RrC3244_p2, RrC3247_p2, RrC3253_p2, RrC3253_p4, RrC3258_p4, RrC32712_p1, RrC3279_p2, RrC3279_p3, RrC3301_p5, RrC330_p4,
RrC3310_p4, RrC3312_p2, RrC3317_p1, RrC3338_p1, RrC3338_p3, RrC3367_p2, RrC33683_p1, RrC33696_p1, RrC3390_p1, RrC3425_p1, RrC3431_p2, RrC343_p5, RrC3442_p2, RrC3462_p1, RrC3464_p1, RrC3475_p2, RrC3477_p3, RrC348_p5, RrC34_p4, RrC3518_p2, RrC3542_p2, RrC3547_p2, RrC3601_p1, RrC3618_p1, RrC3646_p2,
RrC3647_p1, RrC3692_p1, RrC3694_p2, RrC370_p1, RrC3711_p3, RrC3711_p4, RrC37158_p1, RrC37349_p1, RrC373_p1, RrC3759_p2, RrC375_p1, RrC3787_p2, RrC378_p7, RrC382_p3, RrC382_p4, RrC38336_p1, RrC384_p4, RrC386_p6, RrC3873_p3, RrC387_p7, RrC3888_p2, RrC3894_p2, RrC3897_p2, RrC38_p8, RrC3902_p3,
RrC390_p5, RrC3916_p2, RrC3926_p3, RrC3927_p2, RrC392_p4, RrC3931_p3, RrC393_p4, RrC3947_p1, RrC394_p4, RrC3972_p2, RrC3991_p2, RrC3991_p4, RrC40097_p1, RrC40144_p1, RrC4027_p1, RrC4029_p6, RrC4046_p1, RrC4052_p2, RrC405_p2, RrC4065_p1, RrC406_p6, RrC40787_p1, RrC408_p1, RrC4096_p3, RrC4104_p1,
RrC4114_p1, RrC411_p4, RrC412_p7, RrC4148_p1, RrC4177_p1, RrC419_p1, RrC419_p3, RrC4213_p1, RrC4238_p1, RrC425_p10, RrC4269_p2, RrC4270_p6, RrC429_p2, RrC42_p1, RrC43025_p1, RrC4302_p3, RrC4303_p3, RrC43245_p1, RrC4351_p2, RrC4357_p3, RrC435_p1, RrC4379_p1, RrC4384_p1, RrC4396_p3, RrC4414_p2,
RrC4422_p1, RrC4433_p4, RrC44520_p1, RrC4453_p1, RrC4455_p1, RrC445_p2, RrC4463_p2, RrC4478_p2, RrC4480_p1, RrC4483_p1, RrC4488_p2, RrC448_p9, RrC4492_p3, RrC450_p2, RrC45255_p1, RrC452_p4, RrC4545_p2, RrC4547_p1, RrC4554_p2, RrC4555_p3, RrC4555_p4, RrC4557_p2, RrC455_p2, RrC4565_p1, RrC4565_p2,
RrC4574_p3, RrC457_p3, RrC4600_p2, RrC4623_p1, RrC4648_p1, RrC4661_p3, RrC4661_p4, RrC4661_p5, RrC4693_p3, RrC469_p4, RrC46_p8, RrC46_p9, RrC4712_p2, RrC47165_p1, RrC4728_p3, RrC474_p5, RrC4753_p2, RrC4757_p3, RrC4762_p1, RrC4766_p3, RrC4766_p4, RrC4771_p1, RrC4780_p2, RrC483_p6, RrC488_p3,
RrC48_p8, RrC490_p3, RrC4918_p2, RrC4923_p1, RrC4933_p1, RrC493_p1, RrC4953_p3, RrC4967_p2, RrC4968_p1, RrC4981_p1, RrC4983_p3, RrC4986_p1, RrC498_p2, RrC499_p3, RrC499_p8, RrC5001_p2, RrC5013_p2, RrC5027_p3, RrC503_p4, RrC5091_p2, RrC5117_p1, RrC5133_p4, RrC51379_p1, RrC5155_p5, RrC515_p1,
RrC515_p5, RrC5185_p1, RrC5188_p2, RrC52114_p1, RrC52162_p1, RrC5224_p3, RrC5226_p2, RrC5286_p2, RrC529_p7, RrC52_p2, RrC53057_p1, RrC530_p3, RrC530_p4, RrC530_p6, RrC530_p8, RrC5313_p5, RrC5369_p2, RrC5376_p1, RrC5390_p2, RrC53_p6, RrC5404_p2, RrC5405_p1, RrC5417_p2, RrC5430_p1, RrC543_p4,
RrC5444_p3, RrC5465_p2, RrC5468_p2, RrC546_p9, RrC55002_p1, RrC55136_p1, RrC5543_p2, RrC5550_p4, RrC555_p1, RrC5567_p1, RrC5578_p2, RrC5584_p1, RrC558_p3, RrC55_p11, RrC55_p16, RrC55_p3, RrC55_p4, RrC5628_p1, RrC562_p5, RrC5654_p1, RrC5690_p1, RrC5792_p2, RrC5812_p2, RrC58227_p1, RrC582_p2,
RrC582_p3, RrC582_p9, RrC5832_p1, RrC5844_p1, RrC586_p1, RrC5876_p2, RrC5881_p1, RrC5881_p2, RrC5901_p2, RrC5926_p3, RrC5927_p1, RrC5948_p1, RrC594_p5, RrC5993_p2, RrC5996_p2, RrC5996_p3, RrC6011_p3, RrC601_p3, RrC603_p3, RrC604_p3, RrC6081_p1, RrC6082_p2, RrC6086_p1, RrC6092_p1, RrC6096_p1,
RrC610_p2, RrC610_p3, RrC611_p2, RrC6123_p1, RrC6128_p3, RrC617_p2, RrC6184_p3, RrC6191_p1, RrC6226_p4, RrC6273_p1, RrC62_p3, RrC6308_p2, RrC6322_p1, RrC6324_p5, RrC6325_p1, RrC6325_p4, RrC632_p2, RrC635_p5, RrC6362_p1, RrC6367_p1, RrC638_p5, RrC640_p7, RrC6464_p2, RrC6475_p3, RrC6492_p2,
RrC6514_p1, RrC6514_p2, RrC6524_p3, RrC655_p2, RrC6592_p2, RrC6598_p2, RrC6606_p3, RrC6612_p4, RrC6612_p5, RrC6653_p2, RrC6694_p2, RrC66_p9, RrC6733_p3, RrC673_p4, RrC675_p4, RrC6772_p3, RrC677_p1, RrC6789_p3, RrC679_p1, RrC67_p4, RrC6801_p1, RrC6808_p2, RrC6811_p3, RrC6831_p1, RrC686_p1,
RrC686_p7, RrC6877_p2, RrC688_p4, RrC68_p6, RrC6915_p2, RrC6925_p1, RrC693_p5, RrC6968_p2, RrC6981_p1, RrC6982_p2, RrC6989_p1, RrC6_p12, RrC6_p6, RrC7000_p2, RrC700_p3, RrC702_p4, RrC7051_p2, RrC7053_p2, RrC705_p6, RrC70_p3, RrC7112_p1, RrC7120_p4, RrC7163_p1, RrC717_p1, RrC7208_p2,
RrC720_p1, RrC7210_p2, RrC7216_p1, RrC721_p3, RrC7238_p1, RrC7261_p1, RrC72_p15, RrC730_p4, RrC731_p4, RrC733_p3, RrC7343_p1, RrC7345_p1, RrC7349_p1, RrC740_p1, RrC741_p2, RrC7439_p2, RrC7487_p3, RrC74_p3, RrC7512_p1, RrC7514_p1, RrC752_p5, RrC7546_p2, RrC755_p5, RrC7573_p2, RrC761_p4,
RrC7628_p1, RrC767_p2, RrC7731_p1, RrC7739_p3, RrC7753_p2, RrC776_p7, RrC7780_p3, RrC7789_p2, RrC7814_p1, RrC7844_p2, RrC7848_p1, RrC7849_p1, RrC7849_p2, RrC785_p7, RrC786_p4, RrC786_p5, RrC787_p6, RrC7897_p1, RrC7936_p2, RrC793_p1, RrC7941_p2, RrC799_p5, RrC799_p7, RrC79_p4, RrC7_p7,
RrC8027_p1, RrC802_p1, RrC804_p7, RrC807_p3, RrC8098_p2, RrC809_p3, RrC80_p13, RrC8102_p2, RrC811_p2, RrC8150_p2, RrC816_p7, RrC8179_p1, RrC8224_p2, RrC823_p1, RrC823_p3, RrC823_p4, RrC824_p4, RrC8277_p1, RrC8293_p1, RrC8302_p2, RrC831_p2, RrC834_p6, RrC835_p4, RrC836_p1, RrC8372_p1,
RrC8382_p1, RrC841_p1, RrC844_p3, RrC8482_p1, RrC8502_p1, RrC8512_p1, RrC851_p3, RrC8521_p1, RrC8534_p1, RrC853_p2, RrC8589_p1, RrC8628_p1, RrC862_p6, RrC8680_p1, RrC86_p12, RrC872_p6, RrC8765_p1, RrC876_p1, RrC8776_p1, RrC8797_p1, RrC87_p1, RrC8813_p2, RrC8816_p2, RrC882_p3, RrC8840_p1,
RrC886_p3, RrC8891_p1, RrC8893_p1, RrC893_p2, RrC8943_p2, RrC894_p4, RrC89_p3, RrC900_p6, RrC9024_p2, RrC902_p2, RrC9030_p1, RrC9038_p1, RrC9050_p1, RrC9055_p3, RrC9059_p4, RrC9091_p3, RrC909_p1, RrC9102_p3, RrC9120_p2, RrC9125_p1, RrC917_p1, RrC9191_p2, RrC9192_p1, RrC920_p3, RrC9262_p4,
RrC9265_p2, RrC9290_p2, RrC9302_p1, RrC9335_p1, RrC93_p10, RrC944_p7, RrC9458_p2, RrC9466_p1, RrC9511_p1, RrC952_p2, RrC952_p5, RrC9551_p1, RrC9555_p1, RrC9560_p4, RrC9594_p1, RrC961_p4, RrC9690_p1, RrC969_p2, RrC969_p5, RrC969_p6, RrC9710_p1, RrC9726_p1, RrC9752_p2, RrC9795_p2, RrC97_p3,
RrC9813_p1, RrC982_p2, RrC9842_p2, RrC9892_p1, RrC9911_p1, RrC991_p1, RrC992_p5, RrC9937_p2, RrC993_p2, RrC9948_p2, RrC9957_p1, RrC9967_p2, RrC9992_p1, RrC9993_p1, RrC999_p1, RrC999_p4, RrC9_p3

Regulon: RrC1269_p4 targets
